Nitrate reduction (assimilation) in Cyclobacterium lianum

Class: Nitrogen metabolism. Proteins placed by automatic annotation (unreviewed entries).

Other members. Genes: SAMN04488057_11926 (A0A1M7QJP7)
